Organism: Cardamine hirsuta
Source: MapMan bin assignment (PLAZA 5.0)

Genes assigned to this bin (1):
- CARHR077640

MapMan bin: Protein biosynthesis > organelle machinery > mitochondrial ribosome > small ribosomal subunit proteome > component mtRPS2
Identifier: 17.7.1.2.1
Parent bin: Protein biosynthesis > organelle machinery > mitochondrial ribosome > small ribosomal subunit proteome
